Solute transport > carrier-mediated transport > phosphate transporter (PHT2)
Aquilegia oxysepala, MapMan bin assignment (PLAZA 5.0)

Identifier: 24.2.17
Parent bin: Solute transport > carrier-mediated transport

Genes assigned to this bin (1):
- Aqoxy3G01213
